Organism: Planococcus glaciei. Proteins placed by automatic annotation (unreviewed entries).

Sub-pathway: prephenate from chorismate
Step 1 of 1: chorismate mutase (EC 5.4.99.5). Genes: aroH (HF394_18510, A0A1G8A5G7)
  chorismate = prephenate [RHEA:13897]

Pathway: prephenate biosynthesis (metabolic intermediate biosynthesis) in Planococcus glaciei.
